Organism: Falco tinnunculus. Proteins placed by automatic annotation (unreviewed entries).

Member: carnitine O-palmitoyltransferase (EC 2.3.1.21). Genes: ENSFTIG00000013695.1 (A0A8C4V159), ENSFTIG00000012336.1 (A0A8C4XSI9)
  (R)-carnitine + hexadecanoyl-CoA = O-hexadecanoyl-(R)-carnitine + CoA [RHEA:12661]
Member: carnitine O-palmitoyltransferase (EC 2.3.1.21); carnitine O-octanoyltransferase (EC 2.3.1.137). Genes: ENSFTIG00000015773.1 (A0A8C4VA84)
  (R)-carnitine + hexadecanoyl-CoA = O-hexadecanoyl-(R)-carnitine + CoA [RHEA:12661]
  octanoyl-CoA + (R)-carnitine = O-octanoyl-(R)-carnitine + CoA [RHEA:17177]
  4,8-dimethylnonanoyl-CoA + (R)-carnitine = O-4,8-dimethylnonanoyl-(R)-carnitine + CoA [RHEA:44860]
  (9Z)-tetradecenoyl-CoA + (R)-carnitine = O-(9Z)-tetradecenoyl-(R)-carnitine + CoA [RHEA:44848]
  (R)-carnitine + (9Z)-octadecenoyl-CoA = O-(9Z)-octadecenoyl-(R)-carnitine + CoA [RHEA:44856]
  decanoyl-CoA + (R)-carnitine = O-decanoyl-(R)-carnitine + CoA [RHEA:44828]
  (R)-carnitine + octadecanoyl-CoA = O-octadecanoyl-(R)-carnitine + CoA [RHEA:44840]
  dodecanoyl-CoA + (R)-carnitine = O-dodecanoyl-R-carnitine + CoA [RHEA:40279]
  eicosanoyl-CoA + (R)-carnitine = O-eicosanoyl-(R)-carnitine + CoA [RHEA:44844]
  tetradecanoyl-CoA + (R)-carnitine = O-tetradecanoyl-(R)-carnitine + CoA [RHEA:44832]
  (5Z)-tetradecenoyl-CoA + (R)-carnitine = O-(5Z)-tetradecenoyl-(R)-carnitine + CoA [RHEA:44852]
Member: enoyl-CoA hydratase (EC 4.2.1.17); long-chain-3-hydroxyacyl-CoA dehydrogenase (EC 1.1.1.211). Genes: ENSFTIG00000008382.1 (A0A8C4UH94)
  a (3S)-3-hydroxyacyl-CoA = a (2E)-enoyl-CoA + H2O [RHEA:16105]
  a 4-saturated-(3S)-3-hydroxyacyl-CoA = a (3E)-enoyl-CoA + H2O [RHEA:20724]
  (3S)-hydroxyhexadecanoyl-CoA + NAD(+) = 3-oxohexadecanoyl-CoA + NADH + H(+) [RHEA:31159]
  (3S)-hydroxydecanoyl-CoA + NAD(+) = 3-oxodecanoyl-CoA + NADH + H(+) [RHEA:31187]
  (3S)-hydroxyhexadecanoyl-CoA = (2E)-hexadecenoyl-CoA + H2O [RHEA:31163]
  (3S)-hydroxyoctanoyl-CoA + NAD(+) = 3-oxooctanoyl-CoA + NADH + H(+) [RHEA:31195]
  (3S)-3-hydroxydodecanoyl-CoA + NAD(+) = 3-oxododecanoyl-CoA + NADH + H(+) [RHEA:31179]
  (3S)-hydroxytetradecanoyl-CoA + NAD(+) = 3-oxotetradecanoyl-CoA + NADH + H(+) [RHEA:31167]
  (3S)-3-hydroxydodecanoyl-CoA = (2E)-dodecenoyl-CoA + H2O [RHEA:31075]
  (3S)-hydroxyoctanoyl-CoA = (2E)-octenoyl-CoA + H2O [RHEA:31199]
  1'-[1,2-di-(9Z,12Z-octadecadienoyl)-sn-glycero-3-phospho]-3'-[1-(9Z,12Z-octadecadienoyl)-sn-glycero-3-phospho]-glycerol + (9Z,12Z)-octadecadienoyl-CoA = 1',3'-bis-[1,2-di-(9Z,12Z-octadecadienoyl)-sn-glycero-3-phospho]-glycerol + CoA [RHEA:43672]
  a long-chain (3S)-3-hydroxy fatty acyl-CoA + NAD(+) = a long-chain 3-oxo-fatty acyl-CoA + NADH + H(+) [RHEA:52656]
  1'-[1,2-di-(9Z,12Z-octadecadienoyl)-sn-glycero-3-phospho]-3'-[1-(9Z,12Z-octadecadienoyl)-sn-glycero-3-phospho]-glycerol + (9Z)-octadecenoyl-CoA = 1'-[1,2-di-(9Z,12Z-octadecadienoyl)-sn-glycero-3-phospho]-3'-[1-(9Z,12Z-octadecadienoyl)-2-(9Z-octadecenoyl)-sn-glycero-3-phospho]-glycerol + CoA [RHEA:43676]
  1'-[1,2-di-(9Z,12Z-octadecadienoyl)-sn-glycero-3-phospho]-3'-[1-(9Z,12Z-octadecadienoyl)-sn-glycero-3-phospho]-glycerol + hexadecanoyl-CoA = 1'-[1,2-di-(9Z,12Z-octadecadienoyl)-sn-glycero-3-phospho]-3'-[1-(9Z,12Z-octadecadienoyl)-2-hexadecanoyl-sn-glycero-3-phospho]-glycerol + CoA [RHEA:43680]
Member: carnitine O-octanoyltransferase (EC 2.3.1.137). Genes: ENSFTIG00000005068.1 (A0A8C4XLY6)
  octanoyl-CoA + (R)-carnitine = O-octanoyl-(R)-carnitine + CoA [RHEA:17177]
  4,8-dimethylnonanoyl-CoA + (R)-carnitine = O-4,8-dimethylnonanoyl-(R)-carnitine + CoA [RHEA:44860]
Member: 3-hydroxyacyl-CoA dehydrogenase (EC 1.1.1.35); enoyl-CoA hydratase (EC 4.2.1.17); Delta(3)-Delta(2)-enoyl-CoA isomerase (EC 5.3.3.8). Genes: ENSFTIG00000007500.1 (A0A8C4UKU4)
  a (3S)-3-hydroxyacyl-CoA + NAD(+) = a 3-oxoacyl-CoA + NADH + H(+) [RHEA:22432]
  a 4-saturated-(3S)-3-hydroxyacyl-CoA = a (3E)-enoyl-CoA + H2O [RHEA:20724]
  a (3E)-enoyl-CoA = a 4-saturated (2E)-enoyl-CoA [RHEA:45228]
  a (3Z)-enoyl-CoA = a 4-saturated (2E)-enoyl-CoA [RHEA:45900]
  (3S)-hydroxyhexadecanoyl-CoA + NAD(+) = 3-oxohexadecanoyl-CoA + NADH + H(+) [RHEA:31159]
  (3S)-hydroxyhexanoyl-CoA = (2E)-hexenoyl-CoA + H2O [RHEA:30547]
  (3S)-hydroxydecanoyl-CoA = (2E)-decenoyl-CoA + H2O [RHEA:31191]
  (3S)-hydroxydecanoyl-CoA + NAD(+) = 3-oxodecanoyl-CoA + NADH + H(+) [RHEA:31187]
  (3E)-decenoyl-CoA = (2E)-decenoyl-CoA [RHEA:45752]
  (3E)-hexenoyl-CoA = (2E)-hexenoyl-CoA [RHEA:45736]
  (3S)-hydroxyhexadecanoyl-CoA = (2E)-hexadecenoyl-CoA + H2O [RHEA:31163]
  (3Z)-hexenoyl-CoA = (2E)-hexenoyl-CoA [RHEA:45748]
  (3E,5Z)-tetradecadienoyl-CoA = (2E,5Z)-tetradecadienoyl-CoA [RHEA:47464]
  (3E,5Z)-octadienoyl-CoA = (2E,5Z)-octadienoyl-CoA [RHEA:49932]
  (2E)-hexadecenedioyl-CoA + H2O = (3S)-hydroxyhexadecanedioyl-CoA [RHEA:40259]
  (2S,3S)-3-hydroxy-2-methylbutanoyl-CoA = (2E)-2-methylbut-2-enoyl-CoA + H2O [RHEA:31119]
  (3S)-hydroxyhexadecanedioyl-CoA + NAD(+) = 3-oxohexadecanedioyl-CoA + NADH + H(+) [RHEA:40267]
Member. Genes: ENSFTIG00000015773.1 (A0A8C4XVE4)
  4,8-dimethylnonanoyl-CoA + (R)-carnitine = O-4,8-dimethylnonanoyl-(R)-carnitine + CoA [RHEA:44860]
Other members. Genes: ENSFTIG00000001584.1 (A0A8C4TUK0)

Pathway: fatty acid beta-oxidation (lipid metabolism) in Falco tinnunculus.
